glutathione metabolic pathway
Chinchilla lanigera, Rat Genome Database Pathway Ontology annotations

Those metabolic reactions involved in the synthesis, utilization and/or degradation of glutathione - a tripeptide that acts as an antioxidant and provides protection against reactive oxygen species. It is also used in the conjugation of xenobiotics and drugs by the phase II biotransformation enzymes.

Identifier: PW:0000134
Parent terms: is a metabolic pathway of other amino acids; is a metabolic pathway of cofactors, vitamins, nutrients
Evidence codes: ISO sequence orthology

Genes annotated directly (2):
- Gclc (glutamate-cysteine ligase catalytic subunit): ISO from SMPDB; ISO PMID:16183645
- Gclm (glutamate-cysteine ligase modifier subunit): ISO from SMPDB; ISO PMID:16183645

Genes annotated directly: ISO from SMPDB (8):
Ggct Casp7 Gsr Oplah Gss Ggt6 Gpx1 Anpep
